Organism: Beutenbergia cavernae DSM 12333. Proteins placed by automatic annotation (unreviewed entries).

Sub-pathway: 1,4-dihydroxy-2-naphthoate from chorismate
Step 2 of 7: 2-succinyl-5-enolpyruvyl-6-hydroxy-3-cyclohexene-1-carboxylic-acid synthase (EC 2.2.1.9). Genes: menD (Bcav_3235, C5C0T3)
  isochorismate + 2-oxoglutarate + H(+) = 5-enolpyruvoyl-6-hydroxy-2-succinyl-cyclohex-3-ene-1-carboxylate + CO2 [RHEA:25593]
Step 4 of 7: o-succinylbenzoate synthase (EC 4.2.1.113). Genes: menC (Bcav_3236, C5C0T4)
  (1R,6R)-6-hydroxy-2-succinyl-cyclohexa-2,4-diene-1-carboxylate = 2-succinylbenzoate + H2O [RHEA:10196]
Step 6 of 7: 1,4-dihydroxy-2-naphthoyl-CoA synthase (EC 4.1.3.36). Genes: menB (Bcav_3243, C5C177)
  2-succinylbenzoyl-CoA + H(+) = 1,4-dihydroxy-2-naphthoyl-CoA + H2O [RHEA:26562]

Pathway: 1,4-dihydroxy-2-naphthoate biosynthesis (quinol/quinone metabolism) in Beutenbergia cavernae DSM 12333.
